Biotin metabolism - Staphylococcus roterodami
KEGG pathway srot00780
Organism: Staphylococcus roterodami (Prokaryotes > Bacteria > Bacilli > Staphylococcus)
Genes are placed on KEGG's reference pathway by orthology. The organism may not use every step.
Class: Metabolism > Metabolism of cofactors and vitamins

Pimeloyl-ACP biosynthesis, BioC-BioH pathway, malonyl-ACP => pimeloyl-ACP (module M00572, partly present):
1. Malonyl-[acyl-carrier protein] => Malonyl-[acp] methyl ester. Reaction R09543. No gene is listed for this step.
2. Malonyl-[acp] methyl ester => 3-Ketoglutaryl-[acp] methyl ester. Malonyl-[acp] methyl ester + Malonyl-[acyl-carrier protein] <=> 3-Ketoglutaryl-[acp] methyl ester + CO2 + Acyl-carrier protein (R10115, EC 2.3.1.179). Catalysed by 3-oxoacyl-[acyl-carrier-protein] synthase II: fabF (ML435_04430).
3. 3-Ketoglutaryl-[acp] methyl ester => 3-Hydroxyglutaryl-[acp] methyl ester. 3-Ketoglutaryl-[acp] methyl ester + NADPH + H+ <=> 3-Hydroxyglutaryl-[acp] methyl ester + NADP+ (R10116, EC 1.1.1.100). Catalysed by 3-oxoacyl-[acyl-carrier protein] reductase: fabG (ML435_05650), ML435_05890.
4. 3-Hydroxyglutaryl-[acp] methyl ester => Enoylglutaryl-[acp] methyl ester. 3-Hydroxyglutaryl-[acp] methyl ester <=> Enoylglutaryl-[acp] methyl ester + H2O (R10117, EC 4.2.1.59). Catalysed by 3-hydroxyacyl-[acyl-carrier-protein] dehydratase: fabZ (ML435_10015).
5. Enoylglutaryl-[acp] methyl ester => Glutaryl-[acp] methyl ester. Enoylglutaryl-[acp] methyl ester + NADPH + H+ <=> Glutaryl-[acp] methyl ester + NADP+ (R10118, EC 1.3.1.10). Catalysed by enoyl-[acyl-carrier protein] reductase I: fabI (ML435_04560).
6. Glutaryl-[acp] methyl ester => 3-Ketopimeloyl-[acp] methyl ester. Glutaryl-[acp] methyl ester + Malonyl-[acyl-carrier protein] <=> 3-Ketopimeloyl-[acp] methyl ester + CO2 + Acyl-carrier protein (R10119, EC 2.3.1.179). Catalysed by 3-oxoacyl-[acyl-carrier-protein] synthase II: fabF.
7. 3-Ketopimeloyl-[acp] methyl ester => 3-Hydroxypimeloyl-[acp] methyl ester. 3-Ketopimeloyl-[acp] methyl ester + NADPH + H+ <=> 3-Hydroxypimeloyl-[acp] methyl ester + NADP+ (R10120, EC 1.1.1.100). Catalysed by 3-oxoacyl-[acyl-carrier protein] reductase: fabG, ML435_05890.
8. 3-Hydroxypimeloyl-[acp] methyl ester => Enoylpimeloyl-[acp] methyl ester. 3-Hydroxypimeloyl-[acp] methyl ester <=> Enoylpimeloyl-[acp] methyl ester + H2O (R10121, EC 4.2.1.59). Catalysed by 3-hydroxyacyl-[acyl-carrier-protein] dehydratase: fabZ.
9. Enoylpimeloyl-[acp] methyl ester => Pimeloyl-[acyl-carrier protein] methyl ester. Enoylpimeloyl-[acp] methyl ester + NADPH + H+ <=> Pimeloyl-[acyl-carrier protein] methyl ester + NADP+ (R10122, EC 1.3.1.10). Catalysed by enoyl-[acyl-carrier protein] reductase I: fabI.
10. Pimeloyl-[acyl-carrier protein] methyl ester => Pimeloyl-[acyl-carrier protein]. Reaction R09725. No gene is listed for this step.

Biotin biosynthesis, BioW pathway, pimelate => pimeloyl-CoA => biotin (module M00577, partly present):
1. Pimelate => Pimeloyl-CoA. ATP + Pimelate + CoA <=> AMP + Diphosphate + Pimeloyl-CoA (R03209, EC 6.2.1.14). Catalysed by 6-carboxyhexanoate--CoA ligase: ML435_11650.
2. Pimeloyl-CoA => 8-Amino-7-oxononanoate. Reaction R03210. No gene is listed for this step.
3. 8-Amino-7-oxononanoate => 7,8-Diaminononanoate. S-Adenosyl-L-methionine + 8-Amino-7-oxononanoate <=> S-Adenosyl-4-methylthio-2-oxobutanoate + 7,8-Diaminononanoate (R03231, EC 2.6.1.62). Catalysed by adenosylmethionine---8-amino-7-oxononanoate aminotransferase: bioA (ML435_11665).
4. 7,8-Diaminononanoate => Dethiobiotin. ATP + 7,8-Diaminononanoate + CO2 <=> ADP + Orthophosphate + Dethiobiotin (R03182, EC 6.3.3.3). Catalysed by dethiobiotin synthetase: bioD (ML435_11670).
5. Dethiobiotin => Biotin. Dethiobiotin + Sulfur donor + 2 S-Adenosyl-L-methionine + 2 e- + 2 H+ <=> Biotin + 2 L-Methionine + 2 5'-Deoxyadenosine (R01078, EC 2.8.1.6). Catalysed by biotin synthase: bioB (ML435_11660).

Further reactions:
  8-Amino-7-(carboxyamino)nonanoate => Dethiobiotin. 8-Amino-7-(carboxyamino)nonanoate + ATP <=> Dethiobiotin + ADP + Orthophosphate (R12934, EC 6.3.3.3). Catalysed by dethiobiotin synthetase: bioD.
  Biotin => Biotinyl-5'-AMP. ATP + Biotin <=> Diphosphate + Biotinyl-5'-AMP (R01074, EC 6.3.4.15). Catalysed by BirA family transcriptional regulator, biotin operon repressor / biotin---[acetyl-CoA-carboxylase] ligase: ML435_06780.
  Biotinyl-5'-AMP => Holo-[carboxylase]. Biotinyl-5'-AMP + Apo-[carboxylase] <=> AMP + Holo-[carboxylase] (R05145, EC 6.3.4.15). Catalysed by BirA family transcriptional regulator, biotin operon repressor / biotin---[acetyl-CoA-carboxylase] ligase: ML435_06780.
